Gluconeogenesis in Triplophysa tibetana

Class: Carbohydrate biosynthesis. Proteins placed by automatic annotation (unreviewed entries).

Member: phosphoenolpyruvate carboxykinase (GTP) (EC 4.1.1.32). Genes: E1301_Tti004831 (A0A5A9NR79)
  oxaloacetate + GTP = phosphoenolpyruvate + GDP + CO2 [RHEA:10388]
  L-seryl-[protein] + GTP = O-phospho-L-seryl-[protein] + GDP + H(+) [RHEA:64020]
Member: fructose-bisphosphatase (EC 3.1.3.11). Genes: E1301_Tti012172 (A0A5A9P4G8), E1301_Tti019781 (A0A5A9P5H4), E1301_Tti012173 (A0A5A9P632)
  beta-D-fructose 1,6-bisphosphate + H2O = beta-D-fructose 6-phosphate + phosphate [RHEA:11064]
Member: glucose-6-phosphatase (EC 3.1.3.9). Genes: E1301_Tti018716 (A0A5A9PV24)
  D-glucose 6-phosphate + H2O = D-glucose + phosphate [RHEA:16689]
Member: triose-phosphate isomerase (EC 5.3.1.1); methylglyoxal synthase (EC 4.2.3.3). Genes: E1301_Tti010752 (A0A5A9N0G2), E1301_Tti018259 (A0A5A9NJ50)
  D-glyceraldehyde 3-phosphate = dihydroxyacetone phosphate [RHEA:18585]
  dihydroxyacetone phosphate = methylglyoxal + phosphate [RHEA:17937]
Member: pyruvate carboxylase (EC 6.4.1.1). Genes: E1301_Tti008209 (A0A5A9PCJ5)
  hydrogencarbonate + pyruvate + ATP = oxaloacetate + ADP + phosphate + H(+) [RHEA:20844]
Other members. Genes: E1301_Tti000848 (A0A5A9N8D0), E1301_Tti010379 (A0A5A9Q0C4), E1301_Tti018715 (A0A5A9Q1I4)
